EMBL GEMs Xylanimonas cellulosilytica DSM 15894: Transport, extracellular
Organism: Xylanimonas cellulosilytica DSM 15894
28 reactions and 18 genes.
The model file names no subsystems; reactions are grouped by the subsystem or pathway that their identifiers have in BiGG, VMH, KEGG or MetaCyc, so a group may be only a fragment of its pathway.

1. 4 aminobutyrate reversible transport in via proton symport (ABUTt2r)
   4-Aminobutanoate [extracellular space] + H+ [extracellular space] <=> 4-Aminobutanoate [cytosol] + H+ [cytosol]

2. Acetoacetate transport via proton symport (ACACt2)
   Acetoacetate [extracellular space] + H+ [extracellular space] <=> Acetoacetate [cytosol] + H+ [cytosol]

3. Acetaldehyde reversible transport (ACALDt)
   Acetaldehyde [extracellular space] <=> Acetaldehyde [cytosol]
   Genes: none (spontaneous)

4. D arabinose reversible transport (ARAB_Dt)
   D Arabinose [extracellular space] <=> D Arabinose [cytosol]

5. L arganine reversible transport via proton symport (ARGt2r)
   L-Arginine [extracellular space] + H+ [extracellular space] => L-Arginine [cytosol] + H+ [cytosol]
   Genes: WP_041582700.1

6. ARGtiDF (ARGt5r)
   L-Arginine [extracellular space] <=> L-Arginine [cytosol]
   Genes: WP_012879812.1

7. Benzoate transport (diffusion) (BZt)
   Benzoate [extracellular space] <=> Benzoate [cytosol]
   Genes: none (spontaneous)

8. Choline transport via proton symport (CHLt2)
   Choline [extracellular space] + H+ [extracellular space] <=> Choline [cytosol] + H+ [cytosol]

9. CO2 transporter via diffusion (CO2t)
   CO2 [extracellular space] <=> CO2 [cytosol]
   Genes: none (spontaneous)

10. M-diaminopimelic acid ABC transport (DAPabc)
   ATP [cytosol] + H2O [cytosol] + Meso-2,6-Diaminoheptanedioate [extracellular space] => Meso-2,6-Diaminoheptanedioate [cytosol] + ADP [cytosol] + H+ [cytosol] + Phosphate [cytosol]

11. Deoxyribose transport via ABC system (DRIBabc)
   ATP [cytosol] + H2O [cytosol] + Deoxyribose [extracellular space] => ADP [cytosol] + H+ [cytosol] + Phosphate [cytosol] + Deoxyribose [cytosol]

12. Ethanolamine transport via diffusion  extracellular (ETHAt)
   Ethanolamine [extracellular space] <=> Ethanolamine [cytosol]

13. Glyceraldehyde facilitated diffusion (GLYALDt)
   D-Glyceraldehyde [extracellular space] <=> D-Glyceraldehyde [cytosol]
   Genes: WP_012877652.1

14. Glycerol transport via channel (GLYCt)
   Glycerol [cytosol] <=> Glycerol [extracellular space]
   Genes: WP_012877174.1 or WP_012877652.1

15. Guanine reversible transport via proton symport (GUAt2r)
   Guanine [extracellular space] + H+ [extracellular space] => Guanine [cytosol] + H+ [cytosol]
   Genes: WP_012879674.1

16. H2O transport via diffusion (H2Ot)
   H2O [extracellular space] <=> H2O [cytosol]
   Genes: WP_012877522.1 (can also be spontaneous)

17. H2St
   Hydrogen sulfide [extracellular space] <=> Hydrogen sulfide [cytosol]
   Genes: none (spontaneous)

18. Hypoxanthine reversible transport via proton symport (HXANt2r)
   H+ [extracellular space] + Hypoxanthine [extracellular space] => H+ [cytosol] + Hypoxanthine [cytosol]
   Genes: WP_012879674.1

19. Potassium reversible transport  via proton symport (Kt2r)
   H+ [extracellular space] + Potassium [extracellular space] => H+ [cytosol] + Potassium [cytosol]
   Genes: WP_012877212.1 or (WP_012877212.1 and WP_012877213.1)

20. LYStiDF (LYSt5r)
   L-Lysine [extracellular space] <=> L-Lysine [cytosol]
   Genes: WP_012879812.1

21. Melibiose transport in via symport (MELIBt2)
   H+ [extracellular space] + Melibiose [extracellular space] => H+ [cytosol] + Melibiose [cytosol]

22. Sodium proton antiporter  HNA is 11 (NAt3_1)
   Sodium [cytosol] + H+ [extracellular space] => H+ [cytosol] + Sodium [extracellular space]
   Genes: WP_012878461.1 or WP_012879537.1 or WP_012879924.1 or WP_012879927.1 or WP_012879928.1 or WP_012879929.1 or WP_081444399.1

23. Ammonia reversible transport (NH4t)
   Ammonium [extracellular space] <=> Ammonium [cytosol]
   Genes: WP_041582756.1 (can also be spontaneous)

24. O2 transport  diffusion (O2t)
   O2 [extracellular space] <=> O2 [cytosol]
   Genes: none (spontaneous)

25. Ornithine transport via diffusion (ORNt)
   Ornithine [extracellular space] <=> Ornithine [cytosol]
   Genes: WP_012879812.1

26. Pantothenate reversible transport via proton symport (PNTOt2)
   H+ [extracellular space] + (R)-Pantothenate [extracellular space] <=> H+ [cytosol] + (R)-Pantothenate [cytosol]
   Genes: WP_012877848.1

27. Spermidine transport out via proton antiport (SPMDt3)
   Spermidine [cytosol] + H+ [extracellular space] => H+ [cytosol] + Spermidine [extracellular space]
   Genes: WP_012878926.1

28. Urea transport via facilitate diffusion (UREAt)
   Urea [extracellular space] <=> Urea [cytosol]
   Genes: WP_012877652.1

Genes: WP_041582700.1, WP_012879812.1, WP_012877652.1, WP_012877174.1, WP_012879674.1, WP_012877522.1, WP_012877212.1, WP_012877213.1, WP_012878461.1, WP_012879537.1, WP_012879924.1, WP_012879927.1, WP_012879928.1, WP_012879929.1, WP_081444399.1, WP_041582756.1, WP_012877848.1, WP_012878926.1